Organism: Medicago truncatula
Source: MapMan bin assignment (PLAZA 5.0)

Genes assigned to this bin (1):
- Medtr7g097060

MapMan bin: Cell wall organisation > pectin > rhamnogalacturonan II > biosynthesis > 2-keto-3-deoxymanno-octulosonic acid (KDO) biosynthesis > D-arabinose-5-phosphate isomerase
Identifier: 21.3.3.1.2.1
Parent bin: Cell wall organisation > pectin > rhamnogalacturonan II > biosynthesis > 2-keto-3-deoxymanno-octulosonic acid (KDO) biosynthesis
